# Starch and sucrose metabolism - Geobacter benzoatilyticus
KEGG pathway gbz00500
Organism: Geobacter benzoatilyticus (Prokaryotes > Bacteria > Thermodesulfobacteriota > Geobacter)
Projected from a reference pathway through KEGG orthologs, so not all of it need apply to this organism.
Class: Metabolism > Carbohydrate metabolism

Trehalose biosynthesis, D-glucose-1P => trehalose (module M00565, partly present):
1) D-Glucose 1-phosphate => ADP-glucose. Reaction R00948. No gene is listed for this step.
2) ADP-glucose => Amylose. ADP-glucose + Amylose <=> ADP + Amylose (R02421, EC 2.4.1.21). Catalysed by starch synthase: glgA (JZM60_03780), JZM60_09165.
3) Amylose <=> Starch (R02110, EC 2.4.1.18). Catalysed by 1,4-alpha-glucan branching enzyme: JZM60_04200.
4) Starch => Maltodextrin. Reaction R11261. No gene is listed for this step.
5) Maltodextrin <=> 1-alpha-D-[(1->4)-alpha-D-Glucosyl](n-1)-alpha-D-glucopyranoside (R01824, EC 5.4.99.15). Catalysed by (1->4)-alpha-D-glucan 1-alpha-D-glucosylmutase: JZM60_10380.
6) 1-alpha-D-[(1->4)-alpha-D-Glucosyl](n-1)-alpha-D-glucopyranoside => alpha,alpha-Trehalose. 1-alpha-D-[(1->4)-alpha-D-Glucosyl](n-1)-alpha-D-glucopyranoside + H2O <=> alpha,alpha-Trehalose + Maltodextrin (R11256, EC 3.2.1.141). Catalysed by maltooligosyltrehalose trehalohydrolase: treZ (JZM60_10385).

Further reactions:
D-Glucose 1-phosphate => UDP-glucose. UTP + D-Glucose 1-phosphate <=> Diphosphate + UDP-glucose (R00289, EC 2.7.7.9). Catalysed by UTP--glucose-1-phosphate uridylyltransferase: galU (JZM60_16520).
Starch => D-Glucose 1-phosphate. Starch + Orthophosphate <=> Amylose + D-Glucose 1-phosphate (R02111, EC 2.4.1.1). Catalysed by glycogen phosphorylase: JZM60_03695, JZM60_10700; 4-alpha-glucanotransferase: malQ (JZM60_16060).
D-Glucose 1-phosphate => CDP-glucose. CTP + D-Glucose 1-phosphate <=> Diphosphate + CDP-glucose (R00956, EC 2.7.7.33). Catalysed by glucose-1-phosphate cytidylyltransferase: rfbF (JZM60_02320).
D-Glucose => D-Glucose 6-phosphate. ATP + D-Glucose <=> ADP + D-Glucose 6-phosphate (R00299, EC 2.7.1.2). Catalysed by glucokinase: JZM60_13350.
D-Glucose 6-phosphate <=> D-Fructose 6-phosphate (R00771, EC 5.3.1.9). Catalysed by glucose-6-phosphate isomerase: JZM60_16335.
UDP-glucose + D-Glucose 6-phosphate => alpha,alpha'-Trehalose 6-phosphate. UDP-glucose + alpha-D-Glucose 6-phosphate <=> UDP + alpha,alpha'-Trehalose 6-phosphate (R02737, EC 2.4.1.15). Catalysed by trehalose 6-phosphate synthase: JZM60_10405.
alpha,alpha'-Trehalose 6-phosphate => alpha,alpha-Trehalose. alpha,alpha'-Trehalose 6-phosphate + H2O <=> alpha,alpha-Trehalose + Orthophosphate (R02778, EC 3.1.3.12). Catalysed by trehalose 6-phosphate phosphatase: otsB (JZM60_10410), JZM60_10465.
Starch <=> Dextrin + Maltose (R02112, EC 3.2.1.1). Catalysed by maltose alpha-D-glucosyltransferase / alpha-amylase: treS (JZM60_10375).
Maltose <=> alpha,alpha-Trehalose (R01557, EC 5.4.99.16). Catalysed by maltose alpha-D-glucosyltransferase / alpha-amylase: treS.
Maltose => D-Glucose + Amylose. Amylose + n D-Glucose <=> n Maltose (R05196, EC 2.4.1.25). Catalysed by 4-alpha-glucanotransferase: malQ.
Maltodextrin => Maltose. Maltodextrin + H2O <=> Maltose (R11262, EC 3.2.1.1). Catalysed by maltose alpha-D-glucosyltransferase / alpha-amylase: treS.
